Pathway: Cobalamin transport and metabolism - Roseomonas sp. FDAARGOS_362
KEGG pathway ros04980
Organism: Roseomonas sp. FDAARGOS_362 (Prokaryotes > Bacteria > Alphaproteobacteria > Roseomonas)
Projected from a reference pathway through KEGG orthologs, so not all of it need apply to this organism.
Class: Organismal Systems > Digestive system

[Interactions and regulation (reference wiring, genes placed by orthology)]
* Key: -> activation, -| inhibition, => induced expression, =| repressed expression, --- binding, -+- dissociation, ..> indirect effect, -/- lost interaction, ... state change.
* CTJ15_13140 [MMAB] -> Cob(II)alamin (binding/association)

[Genes]
* CTJ15_13140: ATP:cob(I)alamin adenosyltransferase [K00798; EC 2.5.1.17]
* metH (CTJ15_13155): methionine synthase [K00548; EC 2.1.1.13]
